# Citrate cycle (TCA cycle) - Roseomonas marmotae
KEGG pathway rmt00020
Organism: Roseomonas marmotae (Prokaryotes > Bacteria > Alphaproteobacteria > Roseomonas)
The steps and any description are KEGG's general ones. This genome's genes are matched to them by orthology.
Class: Metabolism > Carbohydrate metabolism

The citrate cycle (TCA cycle, Krebs cycle) is an important aerobic pathway for the final steps of the oxidation of carbohydrates and fatty acids. The cycle starts with acetyl-CoA, the activated form of acetate, derived from glycolysis and pyruvate oxidation for carbohydrates and from beta oxidation of fatty acids. The two-carbon acetyl group in acetyl-CoA is transferred to the four-carbon compound of oxaloacetate to form the six-carbon compound of citrate. In a series of reactions two carbons in citrate are oxidized to CO2 and the reaction pathway supplies NADH for use in the oxidative phosphorylation and other metabolic processes. The pathway also supplies important precursor metabolites including 2-oxoglutarate. At the end of the cycle the remaining four-carbon part is transformed back to oxaloacetate. According to the genome sequence data, many organisms seem to lack genes for the full cycle, but contain genes for specific segments.

## Citrate cycle (TCA cycle, Krebs cycle) (module M00009, complete in this genome)
1. Acetyl-CoA + Oxaloacetate <=> Citrate. Citrate + CoA <=> Acetyl-CoA + H2O + Oxaloacetate (R00351, EC 2.3.3.1). Catalysed by citrate synthase: gltA (IAI58_09750).
2. Citrate <=> Isocitrate. Citrate <=> cis-Aconitate + H2O (R01325, EC 4.2.1.3). Catalysed by aconitate hydratase: acnA (IAI58_07605). Then: Isocitrate <=> cis-Aconitate + H2O (R01900, EC 4.2.1.3). Catalysed by aconitate hydratase: acnA. Alternatively: Citrate <=> Isocitrate (R01324, EC 4.2.1.3). Catalysed by aconitate hydratase: acnA.
3. Isocitrate => 2-Oxoglutarate. Isocitrate + NADP+ <=> Oxalosuccinate + NADPH + H+ (R01899, EC 1.1.1.42). Catalysed by isocitrate dehydrogenase: IAI58_10605. Then: Oxalosuccinate <=> 2-Oxoglutarate + CO2 (R00268, EC 1.1.1.42). Catalysed by isocitrate dehydrogenase: IAI58_10605. Alternatively: Isocitrate + NADP+ <=> 2-Oxoglutarate + CO2 + NADPH + H+ (R00267, EC 1.1.1.42). Catalysed by isocitrate dehydrogenase: IAI58_10605.
4. 2-Oxoglutarate + Enzyme N6-(lipoyl)lysine => [Dihydrolipoyllysine-residue succinyltransferase] S-succinyldihydrolipoyllysine. 2-Oxoglutarate + Thiamin diphosphate <=> 3-Carboxy-1-hydroxypropyl-ThPP + CO2 (R00621, EC 1.2.4.2). Catalysed by 2-oxoglutarate dehydrogenase E1 component: IAI58_05665. Then: 3-Carboxy-1-hydroxypropyl-ThPP + Enzyme N6-(lipoyl)lysine <=> [Dihydrolipoyllysine-residue succinyltransferase] S-succinyldihydrolipoyllysine + Thiamin diphosphate (R03316, EC 1.2.4.2). Catalysed by 2-oxoglutarate dehydrogenase E1 component: IAI58_05665. Alternatively: 2-Oxoglutarate + Enzyme N6-(lipoyl)lysine <=> [Dihydrolipoyllysine-residue succinyltransferase] S-succinyldihydrolipoyllysine + CO2 (R01700, EC 1.2.4.2). Catalysed by 2-oxoglutarate dehydrogenase E1 component: IAI58_05665.
5. [Dihydrolipoyllysine-residue succinyltransferase] S-succinyldihydrolipoyllysine <=> Succinyl-CoA + Enzyme N6-(dihydrolipoyl)lysine. Succinyl-CoA + Enzyme N6-(dihydrolipoyl)lysine <=> CoA + [Dihydrolipoyllysine-residue succinyltransferase] S-succinyldihydrolipoyllysine (R02570, EC 2.3.1.61). Catalysed by 2-oxoglutarate dehydrogenase E2 component (dihydrolipoamide succinyltransferase): IAI58_14675, odhB (IAI58_05670).
6. Enzyme N6-(dihydrolipoyl)lysine <=> Enzyme N6-(lipoyl)lysine. Enzyme N6-(dihydrolipoyl)lysine + NAD+ <=> Enzyme N6-(lipoyl)lysine + NADH + H+ (R07618, EC 1.8.1.4). Catalysed by dihydrolipoyl dehydrogenase: IAI58_05680, lpdA (IAI58_10475).
7. Succinyl-CoA <=> Succinate. ATP + Succinate + CoA <=> ADP + Orthophosphate + Succinyl-CoA (R00405, EC 6.2.1.5). Catalysed by succinyl-CoA synthetase alpha subunit: sucD (IAI58_05660); succinyl-CoA synthetase beta subunit: sucC (IAI58_05655). Alternatively: Succinyl-CoA + Acetate <=> Acetyl-CoA + Succinate (R10343, EC 2.8.3.18). Catalysed by succinyl-CoA:acetate CoA-transferase: IAI58_20550.
8. Succinate <=> Fumarate. Quinone + Succinate <=> Hydroquinone + Fumarate (R02164, EC 1.3.5.1). Catalysed by succinate dehydrogenase flavoprotein subunit: IAI58_05625; succinate dehydrogenase iron-sulfur subunit: IAI58_05630; succinate dehydrogenase cytochrome b subunit: sdhC (IAI58_05615); succinate dehydrogenase membrane anchor subunit: sdhD (IAI58_05620).
9. Fumarate <=> (S)-Malate. (S)-Malate <=> Fumarate + H2O (R01082, EC 4.2.1.2). Catalysed by fumarate hydratase, class I: IAI58_08845; fumarate hydratase subunit alpha: IAI58_17710; fumarate hydratase subunit beta: IAI58_17715; fumarate hydratase, class II: IAI58_08825.
10. (S)-Malate <=> Oxaloacetate. (S)-Malate + NAD+ <=> Oxaloacetate + NADH + H+ (R00342, EC 1.1.1.37). Catalysed by malate dehydrogenase: mdh (IAI58_05650).

## Pyruvate oxidation, pyruvate => acetyl-CoA (module M00307, complete in this genome)
1. Pyruvate + Thiamin diphosphate => 2-(alpha-Hydroxyethyl)thiamine diphosphate. Pyruvate + Thiamin diphosphate <=> 2-(alpha-Hydroxyethyl)thiamine diphosphate + CO2 (R00014, EC 1.2.4.1). Catalysed by pyruvate dehydrogenase E1 component subunit alpha: pdhA (IAI58_10495); pyruvate dehydrogenase E1 component subunit beta: IAI58_10490; pyruvate dehydrogenase E1 component: IAI58_05760.
2. 2-(alpha-Hydroxyethyl)thiamine diphosphate + Enzyme N6-(lipoyl)lysine <=> [Dihydrolipoyllysine-residue acetyltransferase] S-acetyldihydrolipoyllysine + Thiamin diphosphate (R03270, EC 1.2.4.1). Catalysed by pyruvate dehydrogenase E1 component subunit alpha: pdhA; pyruvate dehydrogenase E1 component subunit beta: IAI58_10490; pyruvate dehydrogenase E1 component: IAI58_05760.
3. [Dihydrolipoyllysine-residue acetyltransferase] S-acetyldihydrolipoyllysine <=> Acetyl-CoA + Enzyme N6-(dihydrolipoyl)lysine. Acetyl-CoA + Enzyme N6-(dihydrolipoyl)lysine <=> CoA + [Dihydrolipoyllysine-residue acetyltransferase] S-acetyldihydrolipoyllysine (R02569, EC 2.3.1.12). Catalysed by pyruvate dehydrogenase E2 component (dihydrolipoyllysine-residue acetyltransferase): IAI58_10485.
- Alternative to steps 1-3: Pyruvate => Acetyl-CoA. Pyruvate + CoA + NAD+ <=> Acetyl-CoA + CO2 + NADH + H+ (R00209, EC 1.2.1.104). Catalysed by pyruvate dehydrogenase E1 component subunit alpha: pdhA; pyruvate dehydrogenase E1 component subunit beta: IAI58_10490; pyruvate dehydrogenase E1 component: IAI58_05760; dihydrolipoyl dehydrogenase: IAI58_05680, lpdA; pyruvate dehydrogenase E2 component (dihydrolipoyllysine-residue acetyltransferase): IAI58_10485.
4. Enzyme N6-(dihydrolipoyl)lysine <=> Enzyme N6-(lipoyl)lysine. Reaction R07618 (IAI58_05680, lpdA), as in step 6 of module M00009.

## Further reactions
- Oxaloacetate => Phosphoenolpyruvate. ATP + Oxaloacetate <=> ADP + Phosphoenolpyruvate + CO2 (R00341, EC 4.1.1.49). Catalysed by phosphoenolpyruvate carboxykinase (ATP): IAI58_01585.

## Compounds on the reference map, across all species
Pyruvate; Acetyl-CoA; 2-Oxoglutarate; Oxaloacetate; Succinate; Thiamin diphosphate; Phosphoenolpyruvate; Succinyl-CoA; Fumarate; (S)-Malate; Citrate; Isocitrate; cis-Aconitate; 2-(alpha-Hydroxyethyl)thiamine diphosphate; Oxalosuccinate; 3-Carboxy-1-hydroxypropyl-ThPP; Enzyme N6-(lipoyl)lysine; Enzyme N6-(dihydrolipoyl)lysine; [Dihydrolipoyllysine-residue succinyltransferase] S-succinyldihydrolipoyllysine; [Dihydrolipoyllysine-residue acetyltransferase] S-acetyldihydrolipoyllysine

## Modules complete in this genome
- Citrate cycle, first carbon oxidation, oxaloacetate => 2-oxoglutarate (M00010)
- Citrate cycle, second carbon oxidation, 2-oxoglutarate => oxaloacetate (M00011)
- Gluconeogenesis, oxaloacetate => fructose-6P (M00003)
- Citrate cycle (TCA cycle, Krebs cycle) (M00009)
- Pyruvate oxidation, pyruvate => acetyl-CoA (M00307)
- Methylcitrate cycle (M00982)

## Related pathways
- Glycolysis / Gluconeogenesis; Ascorbate and aldarate metabolism; Fatty acid biosynthesis; Fatty acid degradation; Oxidative phosphorylation; Arginine biosynthesis; Alanine, aspartate and glutamate metabolism; Valine, leucine and isoleucine degradation; Tyrosine metabolism; D-Amino acid metabolism; Glyoxylate and dicarboxylate metabolism
